Chloroalkane and chloroalkene degradation in Geobacillus kaustophilus (strain HTA426)
Subsystem of Path2Models BMID000000140432, a genome-scale metabolic model of Geobacillus kaustophilus (strain HTA426). It holds 6 reactions and 11 genes.
The model assigns no subsystems; reactions are grouped by the KEGG pathway of their KEGG reaction, so a group may be only a fragment of its pathway. Arrows are two-way because the pipeline did not curate directions.

1. R05351 (MNXR16035_i), EC 1.1.1.-
   H(+) + NADH(2-) + acetyl-CoA(4-) <-> CoA + oxirane + NAD(+)  (intracellular)
   Genes: GK2925

2. trans-3-Chloro-2-propene-1-ol:NAD+ oxidoreductase (MNXR15972_i), EC 1.1.1.1
   H(+) + NADH(2-) + trans-3-Chloroallyl aldehyde <-> 3-chloroprop-2-en-1-ol + NAD(+)  (intracellular)
   Genes: GK0731 or GK0938 or GK2774

3. cis-3-chloro-2-propene-1-ol:NAD+ oxidoreductase (MNXR15973_i), EC 1.1.1.1
   H(+) + NADH(2-) + cis-3-Chloroallyl aldehyde <-> cis-3-chloroprop-2-en-1-ol + NAD(+)  (intracellular)
   Genes: GK0731 or GK0938 or GK2774

4. Chloroacetaldehyde:NAD+ oxidoreductase (MNXR16009_i), EC 1.2.1.-, 1.2.1.3
   2 H(+) + NADH(2-) + chloroacetate <-> chloroacetaldehyde + H2O + NAD(+)  (intracellular)
   Genes: GK0199 or GK0374 or GK0730 or GK1411 or GK1966 or GK2772 or GK3198

5. R05237 (MNXR15975_i), EC 1.2.1.3
   H2O + trans-3-Chloroallyl aldehyde <-> 2 H(+) + 3-chloroacrylate  (intracellular)
   Genes: GK0199 or GK0374 or GK0730 or GK1411 or GK1966 or GK2772 or GK3198

6. R05238 (MNXR59811_i), EC 1.2.1.3
   H2O + cis-3-Chloroallyl aldehyde <-> 2 H(+) + cis-3-Chloroacrylic acid  (intracellular)
   Genes: GK0199 or GK0374 or GK0730 or GK1411 or GK1966 or GK2772 or GK3198